Regulon: LOC103338533 targets
Species: Prunus mume
Database: PlantRegMap
Product: transcription factor TCP14-like
Method: promoter motif matches that lie in conserved elements or pass the FunTFBS conservation filter

Targets with a functional binding site (FunTFBS) (110):
LOC103318678, LOC103319017, LOC103319089, LOC103319390, LOC103319510, LOC103319728, LOC103319947, LOC103319981, LOC103320106, LOC103320372, LOC103320491, LOC103320574, LOC103320575, LOC103320761, LOC103320813, LOC103320952, LOC103321015, LOC103321082, LOC103321659, LOC103321675, LOC103322659, LOC103323077, LOC103323550, LOC103323686, LOC103323939,
LOC103324134, LOC103324143, LOC103324519, LOC103324540, LOC103324584, LOC103324645, LOC103324817, LOC103325054, LOC103325163, LOC103325484, LOC103325579, LOC103325824, LOC103325933, LOC103326255, LOC103326974, LOC103327301, LOC103327365, LOC103327642, LOC103327659, LOC103328125, LOC103328181, LOC103328397, LOC103328563, LOC103329161, LOC103329267,
LOC103329295, LOC103329477, LOC103329696, LOC103329990, LOC103330446, LOC103331110, LOC103331112, LOC103331468, LOC103331618, LOC103332426, LOC103332753, LOC103333079, LOC103333353, LOC103333542, LOC103333633, LOC103333667, LOC103333857, LOC103333859, LOC103333864, LOC103333929, LOC103334087, LOC103334283, LOC103334420, LOC103334425, LOC103335738,
LOC103336009, LOC103336224, LOC103336532, LOC103336785, LOC103336930, LOC103337282, LOC103337568, LOC103337695, LOC103337765, LOC103337941, LOC103338228, LOC103338302, LOC103338499, LOC103338598, LOC103338744, LOC103339113, LOC103339414, LOC103339575, LOC103339720, LOC103339994, LOC103340270, LOC103340390, LOC103340710, LOC103341115, LOC103341251,
LOC103341327, LOC103341328, LOC103342023, LOC103343188, LOC103343987, LOC103344103, LOC103344160, LOC103344699, LOC107880441, TRNAK-UUU

Targets with a motif in a conserved element (293):
LOC103338565, LOC103329503, LOC103322938, LOC103322192, LOC103339714, LOC103326844, LOC103338321, LOC103327617, LOC103321556, LOC103321105, LOC103330121, LOC103321725, LOC103328229, LOC103321507, LOC103343379, LOC103321421, LOC103322256, LOC103323813, LOC103338501, LOC103339324, LOC103318907, LOC103337288, LOC103327692, LOC103320035, LOC103344518,
LOC103336818, LOC103344691, LOC103338593, LOC103332120, LOC103332105, LOC103335258, LOC103333046, LOC103340355, LOC103320854, LOC103320951, LOC103318604, LOC103337696, LOC103335924, LOC103327675, LOC107880463, LOC103342653, LOC103321557, LOC103342815, LOC103338467, LOC103334408, LOC103341934, LOC103327220, LOC103319426, LOC103324435, LOC103325228,
LOC103334168, LOC103336712, LOC103326778, LOC103335800, LOC103319736, LOC103323496, trnR-ACG, LOC103342802, LOC103340959, LOC103334487, LOC103328776, LOC103318792, LOC103329004, LOC103320687, LOC103325869, LOC103330086, LOC103328745, LOC103323388, LOC103338725, LOC103329839, LOC103341466, LOC103326836, LOC103318988, LOC103320964, LOC103337905,
LOC103334456, LOC103340156, LOC103332092, LOC103321208, LOC103332586, TRNAK-CUU, LOC103330111, LOC103337414, LOC103328608, LOC107880812, LOC103342180, LOC103333847, LOC103324001, LOC103329622, LOC103321013, LOC103336872, LOC107880243, LOC103332562, LOC103336530, LOC103330498, LOC103329376, LOC103339528, LOC103320369, LOC103336302, LOC103323529,
LOC103339848, LOC103321855, LOC103342168, LOC103323114, LOC103322685, LOC103334927, LOC103343327, LOC103320959, LOC103324475, LOC103334011, LOC103322013, LOC103329619, LOC107881922, LOC103330012, LOC103324000, LOC103323349, LOC103324699, LOC103343683, LOC103341880, LOC103340964, LOC103335098, LOC103322738, LOC103341729, LOC103324825, LOC103336878,
LOC103338138, LOC103330301, LOC103323103, LOC103324705, LOC103327819, TRNAR-ACG, LOC103321726, LOC103328386, LOC103336853, LOC103336111, LOC103333903, LOC103327712, LOC103334882, LOC103331341, LOC103340554, LOC103319625, LOC103336258, LOC103342169, LOC103329341, LOC103323324, LOC103342224, LOC103320737, LOC103334378, LOC103337287, LOC103325357,
LOC103335303, LOC103322107, LOC103335154, LOC103319883, LOC103332444, LOC103319614, LOC103344667, LOC103339631, LOC103333136, LOC103336707, LOC103319080, LOC103327638, LOC103333854, LOC103332390, LOC107880947, LOC103319473, LOC103337619, LOC103343843, LOC103320995, LOC103337858, LOC103334191, LOC103323401, LOC103342987, TRNAN-GUU, LOC103342054,
LOC103324294, LOC103335392, LOC103318908, LOC103326041, LOC103340549, LOC103322515, LOC103322824, LOC103340189, LOC103334435, LOC103324417, LOC103338494, LOC103318739, LOC103334271, LOC103340574, LOC103323932, LOC103338677, LOC103337121, LOC103341215, LOC107881921, LOC103340933, LOC103340118, LOC103319472, LOC103340250, LOC103338884, LOC103337660,
LOC103319784, LOC103326288, LOC103338696, LOC103334698, LOC103335170, LOC103342171, LOC103339007, LOC103335241, LOC103326799, LOC103342587, LOC103322297, LOC103334010, LOC103321235, LOC103333033, LOC103341559, LOC103340177, LOC103326378, LOC103319268, LOC103327198, LOC103330279, LOC103327671, LOC103321110, LOC103322987, LOC103321310, LOC103333677,
LOC103339562, LOC103341073, LOC103337089, LOC103340616, LOC103325504, LOC103334153, LOC103339314, LOC103341738, LOC103338327, LOC103342960, LOC103320205, LOC103335174, LOC103339884, LOC103320092, LOC107881201, LOC103342124, LOC103334883, LOC103341404, LOC103339019, LOC103332836, LOC103335224, LOC103338680, LOC103324474, LOC103331804, LOC103344674,
LOC103338450, LOC103326782, LOC103324946, LOC103329424, LOC103331598, LOC103327934, LOC103319919, LOC103340389, LOC103337075, LOC103323278, LOC103320799, LOC103320465, LOC103333624, LOC103342190, LOC103337396, LOC103336510, LOC103339154, LOC103337430, LOC103318680, LOC103339406, LOC103332051, LOC103335602, LOC103323678, LOC103322240, LOC103332860,
LOC103323386, LOC103329991, LOC107881721, LOC103342783, LOC103341472, LOC103321427, LOC103322355, LOC103342234, LOC103336670, TRNAR-UCG, LOC103336512, LOC103332605, LOC103318814, LOC103342950, LOC103323643, LOC103337974, LOC103337250, LOC103341458
